Peptidyl-diphthamide biosynthesis in Pyrococcus furiosus DSM 3638

Class: Protein modification. Proteins placed by automatic annotation (unreviewed entries).

Member: 2-(3-amino-3-carboxypropyl)histidine synthase (EC 2.5.1.108). Genes: PF1063 (Q8U1Z1)
  L-histidyl-[translation elongation factor 2] + S-adenosyl-L-methionine = 2-[(3S)-amino-3-carboxypropyl]-L-histidyl-[translation elongation factor 2] + S-methyl-5'-thioadenosine + H(+) [RHEA:36783]
